Organism: Amycolatopsis australiensis. Proteins placed by automatic annotation (unreviewed entries).

Sub-pathway: N(2)-acetyl-L-ornithine from L-glutamate
Step 1 of 4: amino-acid N-acetyltransferase (EC 2.3.1.1); glutamate N-acetyltransferase (EC 2.3.1.35). Genes: argJ (SAMN04489730_6815, A0A1K1SUF5)
  L-glutamate + acetyl-CoA = N-acetyl-L-glutamate + CoA + H(+) [RHEA:24292]
  N(2)-acetyl-L-ornithine + L-glutamate = N-acetyl-L-glutamate + L-ornithine [RHEA:15349]
Step 2 of 4: acetylglutamate kinase (EC 2.7.2.8). Genes: argB (SAMN04489730_6814, A0A1K1SV33)
  N-acetyl-L-glutamate + ATP = N-acetyl-L-glutamyl 5-phosphate + ADP [RHEA:14629]
Step 3 of 4: N-acetyl-gamma-glutamyl-phosphate reductase (EC 1.2.1.38). Genes: argC (SAMN04489730_6418, A0A1K1SRR5), argC (SAMN04489730_6816, A0A1K1SUI2)
  N-acetyl-L-glutamate 5-semialdehyde + phosphate + NADP(+) = N-acetyl-L-glutamyl 5-phosphate + NADPH + H(+) [RHEA:21588]
Step 4 of 4: acetylornithine transaminase (EC 2.6.1.11). Genes: argD (SAMN04489730_6813, A0A1K1SUE0)
  N(2)-acetyl-L-ornithine + 2-oxoglutarate = N-acetyl-L-glutamate 5-semialdehyde + L-glutamate [RHEA:18049]

Sub-pathway: carbamoyl phosphate from bicarbonate
Step 1 of 1: carbamoyl-phosphate synthase (glutamine-hydrolyzing) (EC 6.3.5.5). Genes: carA (SAMN04489730_7095, A0A1K1SXV4)
  hydrogencarbonate + L-glutamine + 2 ATP + H2O = carbamoyl phosphate + L-glutamate + 2 ADP + phosphate + 2 H(+) [RHEA:18633]
  L-glutamine + H2O = L-glutamate + NH4(+) [RHEA:15889]
Step 1 of 1: carbamoyl-phosphate synthase (glutamine-hydrolyzing) (EC 6.3.5.5); carbamoyl-phosphate synthase (ammonia) (EC 6.3.4.16). Genes: carB (SAMN04489730_7094, A0A1K1SX80)
  hydrogencarbonate + L-glutamine + 2 ATP + H2O = carbamoyl phosphate + L-glutamate + 2 ADP + phosphate + 2 H(+) [RHEA:18633]
  hydrogencarbonate + NH4(+) + 2 ATP = carbamoyl phosphate + 2 ADP + phosphate + 2 H(+) [RHEA:18029]

Sub-pathway: L-arginine from L-ornithine and carbamoyl phosphate
Step 2 of 3: argininosuccinate synthase (EC 6.3.4.5). Genes: argG (SAMN04489730_5716, A0A1K1SHI4)
  L-citrulline + L-aspartate + ATP = 2-(N(omega)-L-arginino)succinate + AMP + diphosphate + H(+) [RHEA:10932]
Step 3 of 3: argininosuccinate lyase (EC 4.3.2.1). Genes: argH (SAMN04489730_6809, A0A1K1SV19)
  2-(N(omega)-L-arginino)succinate = fumarate + L-arginine [RHEA:24020]

Not placed at a step:
Other members. Genes: argR (SAMN04489730_6811, A0A1K1SUK8)

Pathway: L-arginine biosynthesis (amino-acid biosynthesis) in Amycolatopsis australiensis.
